Pathway: Cadherin signaling - Orcinus orca (killer whale)
KEGG pathway oor04519
Organism: Orcinus orca (killer whale) (Eukaryotes > Animals > Mammals > Artiodactyla)
Derived from the reference map by orthology, which does not show that the pathway is active here.

## Interactions and regulation (reference wiring, genes placed by orthology)
The complex of WASF1 + ABI2 + BRK1 + NCKAP1/NCKAP1L + CYFIP1/CYFIP2 activates ARPC5L group (ARPC5L, ARPC5, ARPC4, ARPC3, ARPC1B, ARPC1A, ACTR3, ACTR2, ARPC2, 101280917 [ARPC5], 101282098 [ARPC3], 117197330 [ARPC1A_B], 117201235 [ARPC1A_B], 101289752 [ACTR3]).
ARPC5L group activates ACTG1/ACTB.
WNT16 group (WNT16, WNT4, WNT1, WNT2, WNT2B, WNT3, WNT3A, WNT5A, WNT5B, WNT6, WNT7A, WNT7B, WNT8A, WNT8B, WNT10B, WNT10A, WNT11, WNT9B, WNT9A) activates the complex of LRP5/LRP6 + FZD9 group (FZD9, FZD10, FZD2, FZD8, FZD5, FZD3, FZD1, FZD7, FZD4, FZD6).
The complex of LRP5/LRP6 + FZD9 group activates DVL3/DVL2/DVL1.
DVL3/DVL2/DVL1 inhibits the complex of GSK3B + AXIN1/AXIN2 + APC/APC2.
CDH2 group (CDH2, CDH3, CDH4, CDH5, CDH7, CDH8, CDH11, CDH12, CDH13, CDH15, CDH16, CDH17, CDH18, CDH20, CDH19, CDH26, CDH22, CDH1, 101286389 [CDH10], 101273634 [CDH23]) dissociates from CTNND1/CTNND2 and CTNNB1.
CTNND1/CTNND2 activates VAV2/VAV1/VAV3.
CTNND1/CTNND2 inhibits RHOA.
VAV2/VAV1/VAV3 activates CDC42 and RAC1/RAC2/RAC3.
RHOA activates ROCK1/ROCK2.
ROCK1/ROCK2 indirectly activates CHUK/IKBKB/IKBKG.
CHUK/IKBKB/IKBKG phosphorylates NFKBIA.
NFKBIA dissociates from the complex of NFKB1 + RELA.
CTNNB1 indirectly activates CTNNB1.
CTNNB1 dissociates from CTNNA1/CTNNA2/101279843 [CTNNA].
CTNNB1 activates the complex of LEF1 group (LEF1, TCF7, TCF7L2, TCF7L1) + CREBBP/EP300.
CTNNA1/CTNNA2/101279843 [CTNNA] inhibits CHUK/IKBKB/IKBKG.
GSK3B inhibits CTNNB1 by phosphorylation.
The complex of PCDHAC1 group (PCDHAC1, 101282762 [PCDHA], 101283270 [PCDHA], 101287170 [PCDHA]) + 105748547 [PCDHGC] inhibits PTK2B and PTK2.
PTK2B inhibits RAC1/RAC2/RAC3.
PTK2B inhibits GSK3B by phosphorylation.
RAC1/RAC2/RAC3 activates WASF1.
105748547 [PCDHGC] indirectly activates AXIN1/AXIN2.
AXIN1/AXIN2 activates the complex of GSK3B + APC/APC2 + CSNK1A1.
105748547 [PCDHGC] inhibits CTNNB1.
PPP1R1B inhibits PPP1CB/PPP1CA/PPP1CC.
CDH2 group binds CTNNB1, JUP and CTNND1/CTNND2.
CDH2 group activates EGFR/ERBB2, FGFR1, MET, FLT4/KDR, IGF1R and PDGFRA/PDGFRB.
CTNND1/CTNND2 activates ARHGAP35.
ARHGAP35 inhibits RHOA.
JUP binds CTNNA1/CTNNA2/101279843 [CTNNA].
CTNNA1/CTNNA2/101279843 [CTNNA] binds AJUBA/LIMD1/WTIP, ACTG1/ACTB and FMN1 group (FMN1, AFDN, LIMA1, TJP1, VCL, ACTN4, ACTN1).
CTNNA1/CTNNA2/101279843 [CTNNA] activates the complex of WWC1 + NF2.
AJUBA/LIMD1/WTIP indirectly activates the complex of TEAD3 group (TEAD3, TEAD4, TEAD1, TEAD2, 101284906 [TEAD]) + YAP1/WWTR1.
AJUBA/LIMD1/WTIP inhibits the complex of LATS2/LATS1 + MOB1A/MOB1B.
The complex of LATS2/LATS1 + MOB1A/MOB1B inhibits the complex of TEAD3 group + YAP1/WWTR1 by phosphorylation.
FMN1 group binds ACTG1/ACTB.
CTNNB1 binds CTNNA1/CTNNA2/101279843 [CTNNA].
WWC1 activates the complex of LATS2/LATS1 + MOB1A/MOB1B.
NF2 activates the complex of SAV1 + STK3.
The complex of SAV1 + STK3 activates LATS2/LATS1 by phosphorylation.
PCDH20 group (PCDH20, PCDH7, PCDH9, PCDH1, PCDH11X) inhibits PPP1CB/PPP1CA/PPP1CC and CTNNB1.
PCDH17 group (PCDH17, PCDH12, PCDH8, PCDH10, PCDH18, PCDH19, 101281502 [PCDH12_17_18]) indirectly activates the complex of GSK3B + APC/APC2 + CSNK1A1.
PCDH17 group activates TAOK1/TAOK2/TAOK3.
PCDH17 group binds CDH2/CDH11.
TAOK1/TAOK2/TAOK3 activates MAP2K3 by phosphorylation.
MAP2K3 activates MAPK13 group (MAPK13, MAPK14, 101287579 [P38], 101287833 [P38]) by phosphorylation.
MAPK13 group activates the complex of CDH2 + PCDH17 group + TAOK1/TAOK2/TAOK3.
EGFR/ERBB2 indirectly activates RRAS2 group (RRAS2, MRAS, HRAS, KRAS, NRAS, RRAS, 101271947 [HRAS]).
RRAS2 group activates RAF1.
RAF1 activates MAP2K1/MAP2K2 by phosphorylation.
MAP2K1/MAP2K2 activates MAPK1/MAPK3 by phosphorylation.
PCDH17 group binds CDH2 and the complex of WASF1 + ABI2 + BRK1 + NCKAP1/NCKAP1L + CYFIP1/CYFIP2.
The complex of WASF1 + ABI2 + BRK1 + NCKAP1/NCKAP1L + CYFIP1/CYFIP2 activates ARPC5L group.
ACTG1/ACTB indirectly activates CDH2 and GABRR3 group (GABRR3, GABRR2, GABRR1, GABRA3, GABRA5, GABRA4, GABRA2, GABRA6, GABRA1, GABRB1, GABRB3, GABRB2, GABRD, GABRE, GABRG3, GABRG1, GABRG2, GABRP, GABRQ).
PCDH17 group binds GABRR3 group.
DSG1 binds ERBIN.
ERBIN inhibits SHOC2.
SHOC2 activates RRAS2 group.
DSG3 binds PKP1.
PKP1 inhibits the complex of YWHAB group (YWHAB, YWHAQ, YWHAZ, YWHAE, YWHAG, YWHAH, 101271921 [YWHAB_Q_Z], 101288060 [YWHAB_Q_Z], 101278999 [YWHAG_H]) + YAP1/WWTR1.
PKP2 indirectly activates YAP1/WWTR1.
PCDH15 binds 101273634 [CDH23].
101273634 [CDH23] binds USH1C/USH1G.
USH1C/USH1G binds MYO1F group (MYO1F, MYO1A, MYO1B, MYO1H, MYO1E, MYO1C, MYO1D, MYO7A).
101273634 [CDH23] binds PCDH15.
PCDH15 binds the complex of LHFPL5 group (LHFPL5, LHFPL2, LHFPL1, LHFPL6, LHFPL3, LHFPL4) + TMIE + TMC7 group (TMC7, TMC2, TMC4, TMC3, TMC1, TMC6, TMC8, TMC5) + CIB2.
WNT16 group activates the complex of LRP5/LRP6 + FZD9 group.
The complex of LRP5/LRP6 + FZD9 group indirectly activates CTNNB1.
CTNNB1 activates the complex of LEF1 group + CREBBP/EP300.
The complex of DSG1/DSG2/DSG3 + DSC2/DSC3/101284093 [DSC1] binds the complex of PKP3/PKP1/PKP2 + DSP + JUP.
The complex of DSG1/DSG2/DSG3 + DSC2/DSC3/101284093 [DSC1] indirectly activates GJA1 and SCN3B group (SCN3B, SCN1B, SCN2B, SCN4B, SCN5A).
The complex of PKP3/PKP1/PKP2 + DSP + JUP binds KRT35 group (KRT35, KRT15, KRT84, DES, VIM, 125960407 [KRT2]).
JUP inhibits CTNNB1.
DCHS2/DCHS1 binds FAT4.
FAT4 binds AMOTL1/AMOTL2, the complex of MPDZ + PALS1 and ATN1/RERE.
CELSR3/CELSR2/CELSR1 binds the complex of CELSR3/CELSR2/CELSR1 + VANGL1/VANGL2.
FAT1/FAT3/FAT2 binds ATN1/RERE, ABI2 group (ABI2, NCKAP1, NCKAP1L, CYFIP1, CYFIP2, BRK1, WASF1) and EVL group (EVL, ENAH, VASP, 101276781 [ENAH]).
VANGL1/VANGL2 activates PRICKLE2 group (PRICKLE2, PRICKLE4, PRICKLE3, PRICKLE1).
WNT5A/WNT5B/WNT11 activates the complex of CELSR3/CELSR2/CELSR1 + FZD9 group.
The complex of CELSR3/CELSR2/CELSR1 + FZD9 group activates the complex of DVL3/DVL2/DVL1 + ANKRD6.
The complex of DVL3/DVL2/DVL1 + ANKRD6 activates DAAM2/DAAM1.
The complex of DVL3/DVL2/DVL1 + ANKRD6 indirectly activates RAC1/RAC2/RAC3.
DAAM2/DAAM1 dissociates from RHOA.
RHOA indirectly activates MAPK10/MAPK8/MAPK9.
RAC1/RAC2/RAC3 indirectly activates MAPK10/MAPK8/MAPK9.

## Genes
WNT2 (101279049): protein Wnt-2 [K00182]
WNT2B (101289035): protein Wnt-2b isoform X2 [K00182]
WNT3 (101279993): proto-oncogene Wnt-3 isoform X3 [K00312]
WNT3A (101282623): protein Wnt-3a [K00312]
WNT4 (101270876): protein Wnt-4 isoform X2 [K00408]
WNT5A (101278965): protein Wnt-5a isoform X2 [K00444]
WNT5B (101289426): protein Wnt-5b [K00444]
WNT6 (101288015): protein Wnt-6 isoform X2 [K00445]
WNT7A (101278865): protein Wnt-7a [K00572]
WNT7B (101282844): protein Wnt-7b isoform X3 [K00572]
WNT8A (101278440): protein Wnt-8a isoform X2 [K00714]
WNT8B (101284317): protein Wnt-8b [K00714]
WNT9B (101280238): protein Wnt-9b [K01064]
WNT9A (101282876): protein Wnt-9a isoform X2 [K01064]
WNT10B (101270797): protein Wnt-10b [K01357]
WNT10A (101287762): protein Wnt-10a [K01357]
WNT11 (101284277): protein Wnt-11 isoform X1 [K01384]
WNT16 (101286771): protein Wnt-16 [K01558]
APC (101275920): adenomatous polyposis coli protein isoform X1 [K02085]
APC2 (101276919): adenomatous polyposis coli protein 2 isoform X4 [K02085]
CTNNB1 (101289583): catenin beta-1 [K02105]
AXIN1 (101272348): axin 1 [K02157]
FZD2 (101275160): frizzled-2 [K02235]
FZD3 (101285690): frizzled-3 isoform X2 [K02329]
DVL3 (101270557): LOW QUALITY PROTEIN: segment polarity protein dishevelled homolog DVL-3 [K02353]
DVL2 (101274659): segment polarity protein dishevelled homolog DVL-2 isoform X7 [K02353]
DVL1 (101278332): segment polarity protein dishevelled homolog DVL-1 isoform X2 [K02353]
FZD4 (101278647): frizzled-4 [K02354]
FZD8 (101277128): frizzled-8 [K02375]
FZD5 (101285816): frizzled-5 [K02375]
FZD6 (101270887): frizzled-6 [K02376]
FZD1 (101276229): frizzled-1 [K02432]
FZD7 (101277955): frizzled-7 [K02432]
NFKB1 (101279857): nuclear factor NF-kappa-B p105 subunit isoform X1 [K02580]
TCF7 (101289599): transcription factor 7 isoform X3 [K02620]
101271947: GTPase HRas-like isoform X4 [K02833]
HRAS (101286301): GTPase HRas isoform X2 [K02833]
FZD9 (101283735): frizzled-9 [K02842]
FZD10 (101284263): frizzled-10 [K02842]
LRP5 (101271043): low-density lipoprotein receptor-related protein 5 isoform X2 [K03068]
LRP6 (101289190): low-density lipoprotein receptor-related protein 6 isoform X2 [K03068]
GSK3B (101283259): glycogen synthase kinase-3 beta isoform X1 [K03083; EC 2.7.11.26]
WNT1 (101270541): proto-oncogene Wnt-1 [K03209]
EGFR (101275398): epidermal growth factor receptor isoform X2 [K04361; EC 2.7.10.1]
FGFR1 (101279623): fibroblast growth factor receptor 1 isoform X3 [K04362; EC 2.7.10.1]
PDGFRA (101269459): platelet-derived growth factor receptor alpha [K04363; EC 2.7.10.1]
RAF1 (101272984): RAF proto-oncogene serine/threonine-protein kinase isoform X1 [K04366; EC 2.7.11.1]
MAP2K1 (101286388): dual specificity mitogen-activated protein kinase kinase 1 [K04368; EC 2.7.12.2]
MAP2K2 (101287162): dual specificity mitogen-activated protein kinase kinase 2 isoform X1 [K04369; EC 2.7.12.2]
MAPK1 (101273287): mitogen-activated protein kinase 1 isoform X1 [K04371; EC 2.7.11.24]
MAPK3 (101289394): mitogen-activated protein kinase 3 [K04371; EC 2.7.11.24]
AXIN2 (101277024): axin-2 isoform X1 [K04385]
RAC1 (101274018): ras-related C3 botulinum toxin substrate 1 isoform X3 [K04392]
CDC42 (101270289): cell division control protein 42 homolog isoform X1 [K04393]
STK3 (101278418): serine/threonine-protein kinase 3 isoform X1 [K04412]
TAOK1 (101270514): serine/threonine-protein kinase TAO1 isoform X1 [K04429; EC 2.7.11.1]
TAOK2 (101271347): serine/threonine-protein kinase TAO2 isoform X2 [K04429; EC 2.7.11.1]
TAOK3 (101274957): serine/threonine-protein kinase TAO3 [K04429; EC 2.7.11.1]
MAP2K3 (101275666): dual specificity mitogen-activated protein kinase kinase 3 isoform X2 [K04432; EC 2.7.12.2]
MAPK10 (101277656): mitogen-activated protein kinase 10 isoform X4 [K04440; EC 2.7.11.24]
MAPK8 (101281228): mitogen-activated protein kinase 8 isoform X2 [K04440; EC 2.7.11.24]
MAPK9 (101287701): mitogen-activated protein kinase 9 isoform X5 [K04440; EC 2.7.11.24]
MAPK13 (101269212): mitogen-activated protein kinase 13 isoform X7 [K04441; EC 2.7.11.24]
MAPK14 (101269458): mitogen-activated protein kinase 14 isoform X1 [K04441; EC 2.7.11.24]
101287579: mitogen-activated protein kinase 12 isoform X6 [K04441; EC 2.7.11.24]
101287833: mitogen-activated protein kinase 11 isoform X5 [K04441; EC 2.7.11.24]
CHUK (101281072): inhibitor of nuclear factor kappa-B kinase subunit alpha isoform X1 [K04467; EC 2.7.11.10]
TCF7L1 (101287223): transcription factor 7-like 1 [K04490]
TCF7L2 (101288107): transcription factor 7-like 2 isoform X13 [K04491]
LEF1 (101287631): lymphoid enhancer-binding factor 1 isoform X2 [K04492]
CREBBP (101281894): CREB-binding protein isoform X2 [K04498; EC 2.3.1.48]
EP300 (101287751): histone acetyltransferase p300 [K04498; EC 2.3.1.48]
PSEN1 (101274140): presenilin-1 isoform X1 [K04505; EC 3.4.23.-]
VANGL1 (101278117): vang-like [K04510]
VANGL2 (101284139): vang-like [K04510]
PRICKLE2 (101273100): prickle [K04511]
PRICKLE4 (101276172): prickle [K04511]
PRICKLE3 (101282020): prickle [K04511]
PRICKLE1 (101284417): prickle [K04511]
DAAM2 (101281483): dishevelled associated activator of morphogenesis [K04512]
DAAM1 (101288759): dishevelled associated activator of morphogenesis [K04512]
RHOA (101273830): transforming protein RhoA [K04513]
ROCK1 (101278979): rho-associated protein kinase 1 isoform X1 [K04514; EC 2.7.11.39]
PSEN2 (101284327): presenilin-2 isoform X3 [K04522; EC 3.4.23.-]
CELSR1 (101279417): cadherin EGF LAG seven-pass G-type receptor 1 isoform X3 [K04600]
CELSR2 (101274226): cadherin EGF LAG seven-pass G-type receptor 2 isoform X1 [K04601]
CELSR3 (101287026): cadherin EGF LAG seven-pass G-type receptor 3 [K04602]
NFKBIA (101289477): NF-kappa-B inhibitor alpha [K04734]
RELA (101270342): transcription factor p65 isoform X1 [K04735]
SCN5A (101283432): voltage-gated sodium channel type V alpha [K04838]
SCN1B (101282037): voltage-gated sodium channel type I beta [K04845]
SCN2B (125965217): voltage-gated sodium channel type II beta [K04846]
SCN3B (101284858): voltage-gated sodium channel type III beta [K04847]
SCN4B (117202611): voltage-gated sodium channel type IV beta [K04848]
ERBB2 (101283619): receptor tyrosine-protein kinase erbB-2 isoform X1 [K05083; EC 2.7.10.1]
IGF1R (101281976): insulin-like growth factor 1 receptor isoform X4 [K05087; EC 2.7.10.1]
PDGFRB (101272795): platelet-derived growth factor receptor beta isoform X1 [K05089; EC 2.7.10.1]
FLT4 (101272910): vascular endothelial growth factor receptor 3 isoform X1 [K05097; EC 2.7.10.1]
KDR (101290288): vascular endothelial growth factor receptor 2 isoform X1 [K05098; EC 2.7.10.1]
MET (101280136): hepatocyte growth factor receptor isoform X1 [K05099; EC 2.7.10.1]
RYK (101274452): tyrosine-protein kinase RYK isoform X2 [K05128; EC 2.7.10.1]
101279065: LOW QUALITY PROTEIN: tyrosine-protein kinase RYK-like [K05128; EC 2.7.10.1]
GABRA3 (101277397): gamma-aminobutyric acid receptor subunit alpha-3 isoform X4 [K05175]
GABRA5 (101277678): gamma-aminobutyric acid receptor subunit alpha-5 isoform X1 [K05175]
GABRA4 (101277753): gamma-aminobutyric acid receptor subunit alpha-4 [K05175]
GABRA2 (101278551): gamma-aminobutyric acid receptor subunit alpha-2 isoform X1 [K05175]
GABRA6 (101289403): gamma-aminobutyric acid receptor subunit alpha-6 isoform X2 [K05175]
GABRA1 (101289643): gamma-aminobutyric acid receptor subunit alpha-1 isoform X1 [K05175]
GABRB1 (101277502): gamma-aminobutyric acid receptor subunit beta-1 [K05181]
GABRB3 (101278238): gamma-aminobutyric acid receptor subunit beta-3 [K05181]
GABRB2 (101288822): gamma-aminobutyric acid receptor subunit beta-2 isoform X1 [K05181]
GABRD (101282983): gamma-aminobutyric acid receptor subunit delta [K05184]
GABRE (101277158): gamma-aminobutyric acid receptor subunit epsilon isoform X1 [K05185]
GABRG3 (101278646): LOW QUALITY PROTEIN: gamma-aminobutyric acid receptor subunit gamma-3 [K05186]
GABRG1 (101279126): gamma-aminobutyric acid receptor subunit gamma-1 [K05186]
GABRG2 (101290044): gamma-aminobutyric acid receptor subunit gamma-2 isoform X1 [K05186]
GABRP (101275262): gamma-aminobutyric acid receptor subunit pi isoform X1 [K05189]
GABRR3 (101276847): LOW QUALITY PROTEIN: gamma-aminobutyric acid receptor subunit rho-3 [K05190]
GABRR2 (101287027): gamma-aminobutyric acid receptor subunit rho-2 isoform X1 [K05190]
GABRR1 (101287285): gamma-aminobutyric acid receptor subunit rho-1 isoform X1 [K05190]
GABRQ (101277644): gamma-aminobutyric acid receptor subunit theta [K05192]
ATN1 (101288757): atrophin-1 (dentatorubral-pallidoluysian atrophy protein) [K05626]
RERE (101276013): arginine-glutamic acid dipeptide repeats protein isoform X2 [K05628]
CDH1 (101288322): cadherin-1 isoform X1 [K05689]
CTNND1 (101281627): catenin (cadherin-associated protein), delta 1 [K05690]
CTNNA1 (101273735): catenin alpha [K05691]
101279843: catenin alpha [K05691]
CTNNA2 (101288906): catenin alpha [K05691]
ACTG1 (101271282): actin, cytoplasmic 2 [K05692]
ACTB (101277826): actin, cytoplasmic 1 [K05692]
ACTN4 (101278864): alpha-actinin-4 isoform X1 [K05699]
ACTN1 (101284859): alpha-actinin-1 isoform X2 [K05699]
VCL (101280840): vinculin [K05700]
TJP1 (101270894): tight junction protein ZO-1 isoform X6 [K05701]
AFDN (101272883): afadin isoform X1 [K05702]
PTK2 (101275490): focal adhesion kinase 1 isoform X1 [K05725; EC 2.7.10.2]
VAV2 (101269690): guanine nucleotide exchange factor VAV2 isoform X11 [K05730]
VAV1 (101282339): LOW QUALITY PROTEIN: proto-oncogene vav [K05730]
VAV3 (101290166): guanine nucleotide exchange factor VAV3 isoform X1 [K05730]
ARHGAP35 (101277261): rho GTPase-activating protein 35 isoform X1 [K05732]
101276781: enabled [K05746]
ENAH (101284498): protein enabled homolog isoform X5 [K05746]
CYFIP1 (101277451): cytoplasmic FMR1 interacting protein [K05749]
CYFIP2 (101282102): cytoplasmic FMR1 interacting protein [K05749]
NCKAP1 (101272844): NCK-associated protein 1 [K05750]
NCKAP1L (101274844): NCK-associated protein 1 [K05750]
ABI2 (101274874): abl interactor 2 [K05751]
BRK1 (101272613): chromosome 3 open reading frame 10 [K05752]
WASF1 (101283798): WAS protein family, member 1 [K05753]
ARPC5L (101269298): actin-related protein 2/3 complex subunit 5-like protein [K05754]
101280917: LOW QUALITY PROTEIN: actin-related protein 2\/3 complex subunit 5-like protein [K05754]
ARPC5 (101285012): actin-related protein 2/3 complex subunit 5 [K05754]
ARPC4 (105747697): actin-related protein 2/3 complex subunit 4 [K05755]
101282098: actin-related protein 2\/3 complex subunit 3-like [K05756]
ARPC3 (101284341): actin-related protein 2/3 complex subunit 3 [K05756]
ARPC1B (101288724): actin-related protein 2/3 complex subunit 1B [K05757]
ARPC1A (101288977): actin-related protein 2/3 complex subunit 1A [K05757]
117197330: LOW QUALITY PROTEIN: actin-related protein 2\/3 complex subunit 1A-like [K05757]
117201235: LOW QUALITY PROTEIN: actin-related protein 2\/3 complex subunit 1A-like [K05757]
ARPC2 (101271802): actin-related protein 2/3 complex subunit 2 isoform X2 [K05758]
PTK2B (101281402): protein-tyrosine kinase 2-beta isoform X2 [K05871; EC 2.7.10.2]
PALS1 (101280783): protein PALS1 isoform X2 [K06091]
MPDZ (101281915): multiple PDZ domain protein [K06095]
AMOTL1 (101273687): angiomotin like [K06104]
AMOTL2 (101274861): angiomotin like [K06104]
PSENEN (101286417): gamma-secretase subunit PEN-2 [K06170]
NCSTN (101284795): nicastrin isoform X1 [K06171]
APH1A (101285911): gamma-secretase subunit APH-1A [K06172]
APH1B (101286465): gamma-secretase subunit APH-1B isoform X1 [K06172]
PPP1CB (101280558): serine/threonine-protein phosphatase PP1-beta catalytic subunit [K06269; EC 3.1.3.16]
PPP1CA (101285623): serine/threonine-protein phosphatase PP1-alpha catalytic subunit [K06269; EC 3.1.3.16]
PPP1CC (101286983): serine/threonine-protein phosphatase PP1-gamma catalytic subunit [K06269; EC 3.1.3.16]
VASP (101285857): vasodilator-stimulated phosphoprotein isoform X1 [K06274]
CDH5 (101277950): cadherin-5 [K06533]
YWHAE (101284483): 14-3-3 protein epsilon isoform X1 [K06630]
MOB1A (101271041): MOB kinase activator 1A [K06685]
MOB1B (101282190): MOB kinase activator 1B isoform X1 [K06685]
ADAM10 (101275940): disintegrin and metalloproteinase domain-containing protein 10 isoform X1 [K06704; EC 3.4.24.81]
CDH2 (101269557): cadherin-2 isoform X1 [K06736]
CDH3 (101288064): cadherin 3, type 1, P-cadherin [K06796]
CDH4 (101288950): cadherin 4, type 1, R-cadherin [K06797]
CDH7 (101278549): cadherin 7, type 2 [K06799]
CDH8 (101278839): cadherin 8, type 2 [K06800]
101286389: cadherin 10, type 2, T2-cadherin [K06802]
CDH11 (101278192): cadherin 11, type 2, OB-cadherin [K06803]
CDH12 (101286906): cadherin 12, type 2, N-cadherin 2 [K06804]
CDH18 (101287408): cadherin 18, type 2 [K06805]
CDH19 (101278796): cadherin 19, type 2 [K06806]
CDH20 (101275070): cadherin 20, type 2 [K06807]
CDH13 (101283857): cadherin-13 [K06808]
CDH15 (101271296): cadherin 15, M-cadherin [K06809]
CDH16 (101273146): cadherin 16, KSP-cadherin [K06810]
CDH17 (101288417): cadherin 17, LI cadherin [K06811]
CDH22 (101279221): cadherin 22 [K06812]
101273634: cadherin 23 [K06813]
IKBKB (101285763): inhibitor of nuclear factor kappa-B kinase subunit beta isoform X1 [K07209; EC 2.7.11.10]
IKBKG (101272428): NF-kappa-B essential modulator isoform X1 [K07210]
GJA1 (101277063): gap junction alpha-1 protein [K07372]
DSG1 (101289966): desmoglein 1 [K07596]
DSG2 (101283844): desmoglein 2 [K07597]
DSG3 (101289727): desmoglein 3 [K07598]
101284093: desmocollin 1 [K07600]
DSC2 (101290216): desmocollin 2 [K07601]
DSC3 (101290467): desmocollin 3 [K07602]
KRT35 (101272976): LOW QUALITY PROTEIN: keratin, type I cuticular Ha5 [K07604]
KRT15 (101273493): keratin, type I cytoskeletal 15 [K07604]
KRT84 (101290471): LOW QUALITY PROTEIN: keratin, type II cuticular Hb4 [K07605]
125960407: keratin, type II cytoskeletal 6A-like isoform X1 [K07605]
VIM (101283435): vimentin [K07606]
DES (101282019): desmin [K07610]
KRAS (101281897): GTPase KRas isoform X2 [K07827]
NRAS (101276138): GTPase NRas [K07828]
RRAS (101273601): ras-related protein R-Ras [K07829]
RRAS2 (101271542): ras-related protein R-Ras2 isoform X2 [K07830]
MRAS (101281431): Ras-related protein M-Ras [K07831]
RAC2 (101269741): ras-related C3 botulinum toxin substrate 2 isoform X1 [K07860]
RAC3 (101278177): ras-related C3 botulinum toxin substrate 3 isoform X1 [K07861]
LATS2 (101269664): serine/threonine-protein kinase LATS2 [K08791; EC 2.7.11.1]
LATS1 (101283034): serine/threonine-protein kinase LATS1 [K08791; EC 2.7.11.1]
CSNK1A1 (101274620): casein kinase I isoform X2 [K08957; EC 2.7.11.1]
TEAD3 (101272744): transcriptional enhancer factor TEF-5 isoform X2 [K09448]
TEAD4 (101273039): transcriptional enhancer factor TEF-3 isoform X1 [K09448]
TEAD1 (101274863): transcriptional enhancer factor TEF-1 isoform X9 [K09448]
TEAD2 (101281492): transcriptional enhancer factor TEF-4 isoform X2 [K09448]
101284906: transcriptional enhancer factor TEF-4-like isoform X1 [K09448]
JUP (101275133): junction plakoglobin [K10056]
MYO1F (101271620): unconventional myosin-If isoform X4 [K10356]
MYO1A (101272698): unconventional myosin-Ia isoform X1 [K10356]
MYO1B (101273134): unconventional myosin-Ib isoform X1 [K10356]
MYO1H (101273148): unconventional myosin-Ih isoform X1 [K10356]
MYO1E (101278250): unconventional myosin-Ie isoform X2 [K10356]
MYO1C (101283479): unconventional myosin-Ic isoform X2 [K10356]
MYO1D (101288554): unconventional myosin-Id isoform X1 [K10356]
MYO7A (101287257): unconventional myosin-VIIa [K10359]
FMN1 (101289651): formin 1 [K10367]
DSP (101285221): desmoplakin [K10381]
PKP1 (101271909): plakophilin 1 [K10387]
PKP2 (101270039): plakophilin 2 [K12642]
ERBIN (101283081): erbin isoform X8 [K12796]
PPP1R1B (101282026): protein phosphatase 1 regulatory subunit 1B isoform X2 [K15494]
YWHAB (101269225): 14-3-3 protein beta/alpha [K16197]
101271921: 14-3-3 protein zeta/delta-like [K16197]
YWHAQ (101272111): 14-3-3 protein theta isoform X1 [K16197]
YWHAZ (101275276): 14-3-3 protein zeta/delta isoform X2 [K16197]
101288060: 14-3-3 protein theta-like [K16197]
101278999: 14-3-3 protein gamma-like isoform X1 [K16198]
YWHAG (101288309): 14-3-3 protein gamma [K16198]
YWHAH (101289864): 14-3-3 protein eta [K16198]
101282762: LOW QUALITY PROTEIN: protocadherin alpha-5 [K16493]
101283270: LOW QUALITY PROTEIN: protocadherin alpha-1 [K16493]
101287170: protocadherin alpha-C2 isoform X1 [K16493]
PCDHAC1 (101287835): LOW QUALITY PROTEIN: protocadherin alpha-C1 [K16493]
105748547: protocadherin gamma subfamily C [K16497]
PCDH20 (101273089): protocadherin delta 1 [K16498]
PCDH7 (101276231): protocadherin delta 1 [K16498]
PCDH9 (101279603): protocadherin delta 1 [K16498]
PCDH1 (101279922): protocadherin delta 1 [K16498]
PCDH11X (101281280): protocadherin delta 1 [K16498]
PCDH17 (101277464): protocadherin 12/17/18, delta 2 [K16499]
PCDH12 (101279421): protocadherin 12/17/18, delta 2 [K16499]
PCDH8 (101280407): protocadherin 12/17/18, delta 2 [K16499]
PCDH10 (101281387): protocadherin 12/17/18, delta 2 [K16499]
101281502: protocadherin 12/17/18, delta 2 [K16499]
PCDH18 (101282281): protocadherin 12/17/18, delta 2 [K16499]
PCDH19 (101286332): protocadherin 12/17/18, delta 2 [K16499, K28837]
PCDH15 (101283977): protocadherin-15 [K16500]
FAT1 (101277850): protocadherin Fat 1/3 [K16506]
FAT3 (101283230): protocadherin Fat 1/3 [K16506]
FAT2 (101287000): protocadherin Fat 1/3 [K16506]
DCHS2 (101276561): protocadherin-23 [K16507]
DCHS1 (101288504): protocadherin-16 isoform X2 [K16507]
FAT4 (101277484): protocadherin Fat 4 [K16669]
AJUBA (101269510): LIM domain-containing protein ajuba [K16682]
LIMD1 (101271473): LIM domain-containing protein 1 isoform X3 [K16682]
WTIP (101275977): Wilms tumor protein 1-interacting protein isoform X1 [K16682]
NF2 (101283192): merlin isoform X1 [K16684]
WWC1 (101271110): protein KIBRA [K16685]
SAV1 (101287217): protein salvador homolog 1 [K16686]
YAP1 (101275649): transcriptional coactivator YAP1 isoform X4 [K16687]
WWTR1 (101287743): WW domain-containing transcription regulator protein 1 isoform X2 [K16820]
ACTR2 (101284194): actin-related protein 2 isoform X1 [K17260]
ROCK2 (101289250): rho-associated protein kinase 2 [K17388; EC 2.7.11.39]
ACTR3 (101284011): actin-related protein 3 [K18584]
101289752: actin-related protein 3B isoform X7 [K18584]
SHOC2 (101270687): leucine-rich repeat protein SHOC2 [K19613]
ANKRD6 (101285755): ankyrin repeat domain-containing protein 6 isoform X3 [K21435]
USH1C (101271987): harmonin [K21877]
USH1G (101287234): Usher syndrome type-1G protein [K21878]
TMC7 (101272072): transmembrane channel-like protein [K21988]
TMC2 (101273932): transmembrane channel-like protein [K21988]
TMC4 (101278146): transmembrane channel-like protein [K21988]
TMC3 (101282001): transmembrane channel-like protein [K21988]
TMC1 (101283426): transmembrane channel-like protein [K21988]
TMC6 (101287321): transmembrane channel-like protein [K21988]
TMC8 (101287567): transmembrane channel-like protein [K21988]
TMC5 (101290191): transmembrane channel-like protein [K21988]
CDH26 (101284459): cadherin 26 [K22658]
LIMA1 (101282582): LIM domain and actin-binding protein 1 [K23026]
EVL (101281034): Ena/VASP-like protein [K23487]
CTNND2 (101282407): catenin delta-2 [K23491]
CIB2 (101279775): calcium and integrin-binding family member 2 isoform X2 [K23837]
LHFPL5 (101270517): LHFPL tetraspan subfamily member protein [K23893]
LHFPL2 (101280993): LHFPL tetraspan subfamily member protein [K23893]
LHFPL1 (101283460): LHFPL tetraspan subfamily member protein [K23893]
LHFPL6 (101285125): LHFPL tetraspan subfamily member protein [K23893]
LHFPL3 (101286072): LHFPL tetraspan subfamily member protein [K23893]
LHFPL4 (101287476): LHFPL tetraspan subfamily member protein [K23893]
TMIE (101276568): transmembrane inner ear expressed protein [K23907]
PKP3 (101287245): plakophilin 3 [K28841]
